Carbon fixation in photosynthetic organisms - Aerococcus loyolae
KEGG pathway aloy00710
Organism: Aerococcus loyolae (Prokaryotes > Bacteria > Bacilli > Aerococcus)
Projected from a reference pathway through KEGG orthologs, so not all of it need apply to this organism.
Class: Metabolism > Energy metabolism

Reductive pentose phosphate cycle (Calvin cycle) (module M00165, partly present):
Step 1: CO2 + D-Ribulose 1,5-bisphosphate => 3-Phospho-D-glycerate. Reaction R00024. No gene is listed for this step.
Step 2: 3-Phospho-D-glycerate => 3-Phospho-D-glyceroyl phosphate. ATP + 3-Phospho-D-glycerate <=> ADP + 3-Phospho-D-glyceroyl phosphate (R01512, EC 2.7.2.3). Catalysed by phosphoglycerate kinase: CJ190_003620.
Step 3: 3-Phospho-D-glyceroyl phosphate => D-Glyceraldehyde 3-phosphate. D-Glyceraldehyde 3-phosphate + Orthophosphate + NAD+ <=> 3-Phospho-D-glyceroyl phosphate + NADH + H+ (R01061, EC 1.2.1.12). Catalysed by glyceraldehyde 3-phosphate dehydrogenase (phosphorylating): gap (CJ190_003615).
Step 4: D-Glyceraldehyde 3-phosphate <=> Glycerone phosphate (R01015, EC 5.3.1.1). Catalysed by triosephosphate isomerase (TIM): tpiA (CJ190_003625).
Step 5: D-Glyceraldehyde 3-phosphate + Glycerone phosphate => D-Fructose 1,6-bisphosphate. D-Fructose 1,6-bisphosphate <=> Glycerone phosphate + D-Glyceraldehyde 3-phosphate (R01068, EC 4.1.2.13). Catalysed by fructose-bisphosphate aldolase, class II: CJ190_000845.
Step 6: D-Fructose 1,6-bisphosphate => D-Fructose 6-phosphate. D-Fructose 1,6-bisphosphate + H2O <=> D-Fructose 6-phosphate + Orthophosphate (R00762, EC 3.1.3.11). Catalysed by fructose-1,6-bisphosphatase III: CJ190_008125.
Step 7: D-Fructose 6-phosphate + D-Glyceraldehyde 3-phosphate <=> D-Erythrose 4-phosphate + D-Xylulose 5-phosphate (R01067, EC 2.2.1.1). Catalysed by transketolase: tkt (CJ190_008840).
Step 8: D-Erythrose 4-phosphate + Glycerone phosphate => Sedoheptulose 1,7-bisphosphate. Sedoheptulose 1,7-bisphosphate <=> Glycerone phosphate + D-Erythrose 4-phosphate (R01829, EC 4.1.2.13). Catalysed by fructose-bisphosphate aldolase, class II: CJ190_000845.
Step 9: From the product of step 7: D-Erythrose 4-phosphate + D-Fructose 6-phosphate => Sedoheptulose 7-phosphate + D-Glyceraldehyde 3-phosphate. Sedoheptulose 7-phosphate + D-Glyceraldehyde 3-phosphate <=> D-Erythrose 4-phosphate + D-Fructose 6-phosphate (R08575, EC 2.2.1.2). Catalysed by transaldolase: fsa (CJ190_008835).
Step 10: From the product of step 8: Sedoheptulose 1,7-bisphosphate => Sedoheptulose 7-phosphate. Reaction R01845. No gene is listed for this step.
Step 11: Sedoheptulose 7-phosphate + D-Glyceraldehyde 3-phosphate <=> D-Ribose 5-phosphate + D-Xylulose 5-phosphate (R01641, EC 2.2.1.1). Catalysed by transketolase: tkt.
Step 12: D-Ribose 5-phosphate <=> D-Ribulose 5-phosphate (R01056, EC 5.3.1.6). Catalysed by ribose 5-phosphate isomerase A: rpiA (CJ190_008850).
Step 13: From the product of step 11: D-Xylulose 5-phosphate => D-Ribulose 5-phosphate. D-Ribulose 5-phosphate <=> D-Xylulose 5-phosphate (R01529, EC 5.1.3.1). Catalysed by ribulose-phosphate 3-epimerase: rpe (CJ190_002295).
Step 14: D-Ribulose 5-phosphate => D-Ribulose 1,5-bisphosphate. Reaction R01523. No gene is listed for this step.

C4-dicarboxylic acid cycle, NADP - malic enzyme type (module M00172, partly present):
Step 1: Phosphoenolpyruvate => Oxaloacetate. Orthophosphate + Oxaloacetate <=> H2O + Phosphoenolpyruvate + CO2 (R00345, EC 4.1.1.31). Catalysed by phosphoenolpyruvate carboxylase: ppc (CJ190_008950).
Step 2: Oxaloacetate => (S)-Malate. Reaction R00343. No gene is listed for this step.
Step 3: (S)-Malate <=> Pyruvate + CO2. Reaction R00216. No gene is listed for this step.
Step 4: Pyruvate => Phosphoenolpyruvate. ATP + Pyruvate + Orthophosphate <=> AMP + Phosphoenolpyruvate + Diphosphate (R00206, EC 2.7.9.1). Catalysed by pyruvate, orthophosphate dikinase: ppdK (CJ190_000425).
